A KEGG organism pathway
Organism: Drosophila miranda (Eukaryotes > Animals > Insects > Diptera)
Derived from the reference map by orthology, which does not show that the pathway is active here.

[Reaction sequence 1 (genes listed for only part of it)]
1) Heparan sulfate <=> (GlcA)2 (GlcN)1 (GlcNAc)1 (LIdoA)1 (S)4. Reaction R07811. No gene is listed for this step.
2) (GlcA)2 (GlcN)1 (GlcNAc)1 (LIdoA)1 (S)4 => (GlcA)2 (GlcN)1 (GlcNAc)1 (LIdoA)1 (S)3. G13034 + H2O <=> G13035 + Sulfate (R07812, EC 3.1.6.13). Catalysed by iduronate 2-sulfatase: Ids (108152850).
3) (GlcA)2 (GlcN)1 (GlcNAc)1 (LIdoA)1 (S)3 => (GlcA)2 (GlcN)1 (GlcNAc)1 (S)3. G13035 + H2O <=> G13036 + L-Iduronic acid (R07813, EC 3.2.1.76). Catalysed by L-iduronidase: 108161628.
4) (GlcA)2 (GlcN)1 (GlcNAc)1 (S)3 => (GlcA)2 (GlcN)1 (GlcNAc)1 (S)2. G13036 + H2O <=> G13037 + Sulfate (R07814, EC 3.10.1.1). Catalysed by N-sulfoglucosamine sulfohydrolase: Sgsh (108157467).
5) (GlcA)2 (GlcN)1 (GlcNAc)1 (S)2 => (GlcA)2 (GlcNAc)2 (S)2. Acetyl-CoA + G13037 <=> CoA + G13038 (R07815, EC 2.3.1.78). Catalysed by heparan-alpha-glucosaminide N-acetyltransferase: Hgsnat (108161578).
6) (GlcA)2 (GlcNAc)2 (S)2 => (GlcA)2 (GlcNAc)1 (S)2. G13038 + H2O <=> G13039 + N-Acetyl-D-glucosamine (R07816, EC 3.2.1.50). Catalysed by alpha-N-acetylglucosaminidase: Naglu (108162611).
7) (GlcA)2 (GlcNAc)1 (S)2 => (GlcA)2 (GlcNAc)1 (S)1. Reaction R07817. No gene is listed for this step.
8) (GlcA)2 (GlcNAc)1 (S)1 => (GlcA)1 (GlcNAc)1 (S)1. G13040 + H2O <=> G09660 + D-Glucuronate (R07818, EC 3.2.1.31). Catalysed by beta-glucuronidase: 108160036, 108160037.
9) (GlcA)1 (GlcNAc)1 (S)1 => (GlcA)1 (GlcNAc)1. G09660 + H2O <=> G02632 + Sulfate (R07819, EC 3.1.6.14). Catalysed by N-acetylglucosamine-6-sulfatase: 108159050.

[Reaction sequence 2 (genes listed for only part of it)]
1) Keratan sulfate => (Gal)2 (GlcNAc)2 (S)3. Reaction R07805. No gene is listed for this step.
2) (Gal)2 (GlcNAc)2 (S)3 => (Gal)2 (GlcNAc)2 (S)2. Reaction R07806. No gene is listed for this step.
3) (Gal)2 (GlcNAc)2 (S)2 => (Gal)1 (GlcNAc)2 (S)2. G01977 + H2O <=> G13073 + D-Galactose (R07807, EC 3.2.1.23). Catalysed by beta-galactosidase: 108155421, 108163517.
4) (Gal)1 (GlcNAc)2 (S)2 => (Gal)1 (GlcNAc)2 (S)1. G13073 + H2O <=> G13074 + Sulfate (R07808, EC 3.1.6.14). Catalysed by N-acetylglucosamine-6-sulfatase: 108159050.
5) (Gal)1 (GlcNAc)2 (S)1 => (Gal)1 (GlcNAc)1 (S)1. G13074 + H2O <=> G01391 + N-Acetyl-D-glucosamine (R07809, EC 3.2.1.52). Catalysed by hexosaminidase: Hexo1 (108152359), Hexo2 (108164402), 108165174.
Alternative to steps 4-5: (Gal)1 (GlcNAc)2 (S)2 => (Gal)1 (GlcNAc)1 (S)1. G13073 + H2O <=> G01391 + N-Acetyl-D-glucosamine 6-sulfate (R07810, EC 3.2.1.52). Catalysed by hexosaminidase: Hexo1, Hexo2, 108165174.

[Reaction sequence 3 (genes listed for only part of it)]
1) Dermatan sulfate => (GalNAc)2 (GlcA)1 (LIdoA)1 (S)3. Reaction R07820. No gene is listed for this step.
2) (GalNAc)2 (GlcA)1 (LIdoA)1 (S)3 => (GalNAc)2 (GlcA)1 (LIdoA)1 (S)2. G13041 + H2O <=> G13042 + Sulfate (R07821, EC 3.1.6.13). Catalysed by iduronate 2-sulfatase: Ids.
3) (GalNAc)2 (GlcA)1 (LIdoA)1 (S)2 => (GalNAc)2 (GlcA)1 (S)2. G13042 + H2O <=> G12336 + L-Iduronic acid (R07822, EC 3.2.1.76). Catalysed by L-iduronidase: 108161628.
4) (GalNAc)2 (GlcA)1 (S)2 => (GalNAc)2 (GlcA)1 (S)1. G12336 + H2O <=> G13043 + Sulfate (R07823, EC 3.1.6.12). Catalysed by arylsulfatase B: 108160908, 108165341.
5) (GalNAc)2 (GlcA)1 (S)1 => DWA-2. Reaction R07824. No gene is listed for this step.

[Further reactions]
(GlcA)2 (GlcNAc)2 => (GlcA)1 (GlcNAc)2. G00526 + H2O <=> G00711 + D-Glucuronate (R10830, EC 3.2.1.31). Catalysed by beta-glucuronidase: 108160036, 108160037.

The pathway described above: Glycosaminoglycan degradation - Drosophila miranda
KEGG pathway dmn00531
Class: Metabolism > Glycan biosynthesis and metabolism
